A KEGG organism pathway
Organism: Malassezia vespertilionis (Eukaryotes > Fungi > Basidiomycetes > Malasseziomycetes)
The steps and any description are KEGG's general ones. This genome's genes are matched to them by orthology.
Only part of this genome's gene assignments is listed here.

[Reactions]
* Choline phosphate => CDP-choline. CTP + Choline phosphate <=> Diphosphate + CDP-choline (R01890, EC 2.7.7.15). Catalysed by choline-phosphate cytidylyltransferase: PCT1 (80902694).
* Phosphatidylethanolamine => Phosphatidyl-N-methylethanolamine. S-Adenosyl-L-methionine + Phosphatidylethanolamine <=> S-Adenosyl-L-homocysteine + Phosphatidyl-N-methylethanolamine (R02056, EC 2.1.1.17). Catalysed by phosphatidylethanolamine N-methyltransferase: CHO2 (80900566).
* Phosphatidylserine => Phosphatidylethanolamine. Phosphatidylserine <=> Phosphatidylethanolamine + CO2 (R02055, EC 4.1.1.65). Catalysed by phosphatidylserine decarboxylase: PSD1 (80900686).
* Phosphatidylcholine => Phosphatidate. Phosphatidylcholine + H2O <=> Phosphatidate + Choline (R01310, EC 3.1.4.4). Catalysed by phospholipase D1/2: SPO14 (80900786).
* Phosphatidate => 1,2-Diacyl-sn-glycerol. Phosphatidate + H2O <=> 1,2-Diacyl-sn-glycerol + Orthophosphate (R02239, EC 3.1.3.4). Catalysed by phosphatidate phosphatase LPIN: ned1 (80901108); diacylglycerol diphosphate phosphatase / phosphatidate phosphatase: MVES1_001568 (80901075).
* 1,2-Diacyl-sn-glycerol => Diacylglycerylhomoserine. 1,2-Diacyl-sn-glycerol + S-Adenosyl-L-methionine <=> Diacylglycerylhomoserine + 5'-Methylthioadenosine (R09072). Catalysed by betaine lipid synthase: MVES1_000948 (80900455).
* Diacylglycerylhomoserine => Diacylglyceryl-N,N,N-trimethylhomoserine. Diacylglycerylhomoserine + 3 S-Adenosyl-L-methionine <=> Diacylglyceryl-N,N,N-trimethylhomoserine + 3 S-Adenosyl-L-homocysteine (R09073). Catalysed by betaine lipid synthase: MVES1_000948.
* Phosphatidylcholine => Choline phosphate + 1,2-Diacyl-sn-glycerol. Phosphatidylcholine + H2O <=> 1,2-Diacyl-sn-glycerol + Choline phosphate (R01312, EC 3.1.4.3). Catalysed by phospholipase C: MVES1_004013 (80903524).
* Phosphatidylcholine => 1-Acyl-sn-glycero-3-phosphocholine. Phosphatidylcholine + H2O <=> 1-Acyl-sn-glycero-3-phosphocholine + Fatty acid (R01315, EC 3.1.1.4). Catalysed by cytosolic phospholipase A2: MVES1_002535 (80902042).
* 1-Acyl-sn-glycero-3-phosphocholine => Phosphatidylcholine. Acyl-CoA + 1-Acyl-sn-glycero-3-phosphocholine <=> CoA + Phosphatidylcholine (R01318, EC 2.3.1.23). Catalysed by lysophospholipid acyltransferase: MVES1_000267 (80899774).
* 1-Acyl-sn-glycero-3-phosphocholine => sn-Glycero-3-phosphocholine. 1-Acyl-sn-glycero-3-phosphocholine + H2O <=> sn-Glycero-3-phosphocholine + Fatty acid (R02746, EC 3.1.1.5). Catalysed by lysophospholipid hydrolase: MVES1_003641 (80903152).
* sn-Glycerol 3-phosphate <=> Glycerone phosphate. sn-Glycerol 3-phosphate + NAD+ <=> Glycerone phosphate + NADH + H+ (R00842, EC 1.1.1.8). Catalysed by glycerol-3-phosphate dehydrogenase (NAD+): MVES1_000020 (80899527).
* 1-Acyl-sn-glycerol 3-phosphate => Phosphatidate. Phosphatidate + CoA <=> 1-Acyl-sn-glycerol 3-phosphate + Acyl-CoA (R02241, EC 2.3.1.51). Catalysed by lysophospholipid acyltransferase: MVES1_000267.
* sn-Glycerol 3-phosphate <=> Glycerone phosphate. sn-Glycerol 3-phosphate + FAD <=> Glycerone phosphate + FADH2 (R00848, EC 1.1.5.3). Catalysed by glycerol-3-phosphate dehydrogenase: GUT2 (80903476).
* sn-Glycerol 3-phosphate => 1-Acyl-sn-glycerol 3-phosphate. sn-Glycerol 3-phosphate + Acyl-CoA <=> 1-Acyl-sn-glycerol 3-phosphate + CoA (R00851, EC 2.3.1.15). Catalysed by glycerol-3-phosphate O-acyltransferase / dihydroxyacetone phosphate acyltransferase: MVES1_000089 (80899596).
* 2-Acyl-sn-glycero-3-phosphocholine => sn-Glycero-3-phosphocholine. 2-Acyl-sn-glycero-3-phosphocholine + H2O <=> sn-Glycero-3-phosphocholine + Fatty acid (R02747, EC 3.1.1.5). Catalysed by lysophospholipase II: MVES1_003095 (80902602); lysophospholipid hydrolase: MVES1_003641.
* Phosphatidylethanolamine => Phosphatidate. Phosphatidylethanolamine + H2O <=> Ethanolamine + Phosphatidate (R02051, EC 3.1.4.4). Catalysed by phospholipase D1/2: SPO14.
* Phosphatidylethanolamine => Ethanolamine phosphate + 1,2-Diacyl-sn-glycerol. Phosphatidylethanolamine + H2O <=> 1,2-Diacyl-sn-glycerol + Ethanolamine phosphate (R02052, EC 3.1.4.3). Catalysed by phospholipase C: MVES1_004013.
* Phosphatidylethanolamine => 1-Acyl-sn-glycero-3-phosphoethanolamine. Phosphatidylethanolamine + H2O <=> 1-Acyl-sn-glycero-3-phosphoethanolamine + Fatty acid (R02053, EC 3.1.1.4). Catalysed by cytosolic phospholipase A2: MVES1_002535.
* 1-Acyl-sn-glycero-3-phosphoethanolamine => sn-Glycero-3-phosphoethanolamine. 1-Acyl-sn-glycero-3-phosphoethanolamine + H2O <=> Fatty acid + sn-Glycero-3-phosphoethanolamine (R03416, EC 3.1.1.5). Catalysed by lysophospholipid hydrolase: MVES1_003641.
* 1-Acyl-sn-glycero-3-phosphoethanolamine => Phosphatidylethanolamine. Phosphatidylethanolamine + CoA <=> 1-Acyl-sn-glycero-3-phosphoethanolamine + Acyl-CoA (R04480, EC 2.3.1.23). Catalysed by lysophospholipid acyltransferase: MVES1_000267.
* 2-Acyl-sn-glycero-3-phosphoethanolamine => sn-Glycero-3-phosphoethanolamine. 2-Acyl-sn-glycero-3-phosphoethanolamine + H2O <=> Fatty acid + sn-Glycero-3-phosphoethanolamine (R03417, EC 3.1.1.5). Catalysed by lysophospholipase II: MVES1_003095; lysophospholipid hydrolase: MVES1_003641.
* CDP-diacylglycerol => Phosphatidylglycerophosphate. CDP-diacylglycerol + sn-Glycerol 3-phosphate <=> CMP + Phosphatidylglycerophosphate (R01801, EC 2.7.8.5). Catalysed by CDP-diacylglycerol---glycerol-3-phosphate 3-phosphatidyltransferase: PGS1 (80903055).
* Phosphatidylglycerol => 1,2-Diacyl-sn-glycerol + 1,2-Diacyl-sn-glycerol. Phosphatidylglycerol + H2O <=> 1,2-Diacyl-sn-glycerol + sn-Glycerol 3-phosphate (R02027, EC 3.1.4.3). Catalysed by phospholipase C: MVES1_004013.
* CDP-diacylglycerol + Phosphatidylglycerol => Cardiolipin. Phosphatidylglycerol + CDP-diacylglycerol <=> Cardiolipin + CMP (R02030, EC 2.7.8.41). Catalysed by cardiolipin synthase (CMP-forming): MVES1_001542 (80901049).
* Cardiolipin => Monolysocardiolipin. Cardiolipin + H2O <=> Monolysocardiolipin + Fatty acid (R09038, EC 3.1.1.-). Catalysed by cardiolipin-specific phospholipase: MVES1_000465 (80899972).
* CDP-diacylglycerol => 1-Phosphatidyl-D-myo-inositol. CDP-diacylglycerol + myo-Inositol <=> CMP + 1-Phosphatidyl-D-myo-inositol (R01802, EC 2.7.8.11). Catalysed by CDP-diacylglycerol--inositol 3-phosphatidyltransferase: pis1 (80901704).
* 1-Acylglycerophosphoinositol => 1-Phosphatidyl-D-myo-inositol. Acyl-CoA + 1-Acylglycerophosphoinositol <=> CoA + 1-Phosphatidyl-D-myo-inositol (R09034, EC 2.3.1.-). Catalysed by lysophospholipid acyltransferase: MVES1_000267.
* 1-Acyl-sn-glycero-3-phosphoserine => Phosphatidylserine. Acyl-CoA + 1-Acyl-sn-glycero-3-phosphoserine <=> CoA + Phosphatidylserine (R09035, EC 2.3.1.-). Catalysed by lysophospholipid acyltransferase: MVES1_000267.
* 1-Acyl-sn-glycero-3-phosphoglycerol => Phosphatidylglycerol. Acyl-CoA + 1-Acyl-sn-glycero-3-phosphoglycerol <=> CoA + Phosphatidylglycerol (R09036, EC 2.3.1.-). Catalysed by lysophospholipid acyltransferase: MVES1_000267.

The pathway described above: Glycerophospholipid metabolism - Malassezia vespertilionis
KEGG pathway mves00564
Class: Metabolism > Lipid metabolism

[Modules complete in this genome]
* Phosphatidylethanolamine (PE) biosynthesis, PA => PS => PE (M00093)
